Organism: Sphingobacterium paucimobilis HER1398. Proteins placed by automatic annotation (unreviewed entries).

Sub-pathway: protein N(6)-(lipoyl)lysine from lipoate
Step 1 of 2: lipoate--protein ligase (EC 6.3.1.20). Genes: M472_16770 (U2HXW8)
  L-lysyl-[lipoyl-carrier protein] + (R)-lipoate + ATP = N(6)-[(R)-lipoyl]-L-lysyl-[lipoyl-carrier protein] + AMP + diphosphate + H(+) [RHEA:49288]

Pathway: protein lipoylation via exogenous pathway (protein modification) in Sphingobacterium paucimobilis HER1398.
